MapMan bin: Protein biosynthesis > mRNA quality control > NMD Nonsense-Mediated Decay > SMG1C protein kinase complex > kinase component SMG1
Species: Cucumis sativus L.
Database: MapMan bin assignment (PLAZA 5.0)
Identifier: 17.3.2.2.1
Parent bin: Protein biosynthesis > mRNA quality control > NMD Nonsense-Mediated Decay > SMG1C protein kinase complex

Genes assigned to this bin (1):
- CsaV3_2G014290
